Pathway: Bacterial secretion system - Kytococcus sedentarius
KEGG pathway kse03070
Organism: Kytococcus sedentarius (Prokaryotes > Bacteria > Actinomycetota > Kytococcus)
Genes are placed on KEGG's reference pathway by orthology. The organism may not use every step.
Only part of this genome's gene assignments is listed here.
Class: Environmental Information Processing > Membrane transport

## Genes
* Ksed_08660: protein translocase subunit secA [K03070; EC 7.4.2.8]
* Ksed_10980: signal recognition particle subunit FFH/SRP54 (srp54) [K03106; EC 3.6.5.4]
* Ksed_06790: hypothetical protein [K03205; EC 7.4.2.8]
